# Base excision repair - Comamonas terrigena
KEGG pathway ctez03410
Organism: Comamonas terrigena (Prokaryotes > Bacteria > Betaproteobacteria > Comamonas)
The steps and any description are KEGG's general ones. This genome's genes are matched to them by orthology.
Only part of this genome's gene assignments is listed here.
Class: Genetic Information Processing > Replication and repair

Genes
* xth-1 (CT3_01860): exodeoxyribonuclease III [K01142; EC 3.1.11.2]
* CT3_30130: exodeoxyribonuclease III [K01142; EC 3.1.11.2]
* CT3_09320: DNA-3-methyladenine glycosylase I [K01246; EC 3.2.2.20]
* CT3_13020: DNA-3-methyladenine glycosylase II [K01247; EC 3.2.2.21]
* alkA (CT3_32300): DNA-3-methyladenine glycosylase II [K01247; EC 3.2.2.21]
* ligA (CT3_19620): DNA ligase (NAD+) [K01972; EC 6.5.1.2]
* polA (CT3_34670): DNA polymerase I [K02335; EC 2.7.7.7]
* mutY (CT3_07790): A/G-specific adenine glycosylase [K03575; EC 3.2.2.31]
* ung (CT3_38820): uracil-DNA glycosylase [K03648; EC 3.2.2.27]
* recJ (CT3_08330): single-stranded-DNA-specific exonuclease [K07462; EC 3.1.-.-]
* mutM (CT3_07780): formamidopyrimidine-DNA glycosylase [K10563; EC 3.2.2.23, 4.2.99.18]
* nth (CT3_25000): endonuclease III [K10773; EC 3.2.2.-, 4.2.99.18]
* CT3_40000: uracil-DNA glycosylase [K21929; EC 3.2.2.27]
